Pathway: de novo nicotinamide adenine dinucleotide biosynthetic pathway
Species: Sus scrofa
Database: Rat Genome Database Pathway Ontology annotations
Description: Those metabolic reactions involved in the de novo synthesis of nicotinamide adenine dinucleotide (NAD), downstream of kynurenine metabolism of tryptophan degradation.
Identifier: PW:0001276
Synonyms: de novo NAD biosynthetic pathway
Parent terms: is a nicotinamide adenine dinucleotide biosynthetic pathway
Evidence codes: ISO sequence orthology

Genes annotated directly (5):
- NMNAT1 (nicotinamide nucleotide adenylyltransferase 1): ISO PMID:20007326
- QPRT (quinolinate phosphoribosyltransferase): ISO PMID:20007326
- NMNAT3 (nicotinamide nucleotide adenylyltransferase 3): ISO PMID:20007326
- NADSYN1 (NAD synthetase 1): ISO PMID:20007326
- NMNAT2 (nicotinamide nucleotide adenylyltransferase 2): ISO PMID:20007326
